Organism: Oryza sativa Kitaake
Source: MapMan bin assignment (PLAZA 5.0)

Genes assigned to this bin (1):
- OsKitaake07g277600

MapMan bin: RNA processing > messenger ribonucleoparticle (mRNP) export > mRNP remodeling > regulatory factor (LNO1)
Identifier: 16.10.3.3
Parent bin: RNA processing > messenger ribonucleoparticle (mRNP) export > mRNP remodeling
